One subsystem of Pvulpinum (Penicillium-GEMs), a genome-scale metabolic model of Penicillium vulpinum: 3 reactions and 2 genes.
The model file names no subsystems; reactions are grouped by the subsystem or pathway that their identifiers have in BiGG, VMH, KEGG or MetaCyc, so a group may be only a fragment of its pathway.

1. no name ENZRXN-13149
   2 raffinose -> stachyose + sucrose  (CCO-CYTOSOL)
   Genes: PENSP8T00000002573 or PENSP8T00000007977

2. no name ENZRXN-13150
   2 stachyose -> raffinose + verbascose  (CCO-CYTOSOL)
   Genes: PENSP8T00000002573 or PENSP8T00000007977

3. no name ENZRXN-13151
   2 verbascose -> stachyose + ajugose  (CCO-CYTOSOL)
   Genes: PENSP8T00000002573 or PENSP8T00000007977

Subsystem: ajugose biosynthesis II (galactinol-independent)